# RNA processing > pre-mRNA splicing > spliceosome-associated non-snRNP factor activities > splicing factor (SLU7)

Organism: Erigeron canadensis
Source: MapMan bin assignment (PLAZA 5.0)

Genes assigned to this bin (3):
- ECA232G4398
- ECA233G2014
- ECA247G2288

Identifier: 16.2.6.9
Parent bin: RNA processing > pre-mRNA splicing > spliceosome-associated non-snRNP factor activities
